Pathway: One carbon pool by folate - Paenibacillus pabuli
KEGG pathway ppab00670
Organism: Paenibacillus pabuli (Prokaryotes > Bacteria > Bacilli > Paenibacillus)
Derived from the reference map by orthology, which does not show that the pathway is active here.
Class: Metabolism > Metabolism of cofactors and vitamins

C1-unit interconversion, prokaryotes (module M00140, partly present):
1. Tetrahydrofolate <=> 5,10-Methylenetetrahydrofolate. 5,10-Methylenetetrahydrofolate + Glycine + H2O <=> Tetrahydrofolate + L-Serine (R00945, EC 2.1.2.1). Catalysed by glycine hydroxymethyltransferase: KET34_31410.
2. 5,10-Methylenetetrahydrofolate <=> 5,10-Methenyltetrahydrofolate. 5,10-Methylenetetrahydrofolate + NADP+ <=> 5,10-Methenyltetrahydrofolate + NADPH (R01220, EC 1.5.1.5). Catalysed by methylenetetrahydrofolate dehydrogenase (NADP+) / methenyltetrahydrofolate cyclohydrolase: folD (KET34_22875), KET34_16420.
3. 5,10-Methenyltetrahydrofolate <=> 10-Formyltetrahydrofolate. 5,10-Methenyltetrahydrofolate + H2O <=> 10-Formyltetrahydrofolate + H+ (R01655, EC 3.5.4.9). Catalysed by methylenetetrahydrofolate dehydrogenase (NADP+) / methenyltetrahydrofolate cyclohydrolase: folD, KET34_16420.
4. 10-Formyltetrahydrofolate <=> Tetrahydrofolate. Reaction R00943. No gene is listed for this step.

Further reactions:
* 5-Methyltetrahydrofolate <=> Tetrahydrofolate. 5-Methyltetrahydrofolate + L-Homocysteine <=> Tetrahydrofolate + L-Methionine (R00946, EC 2.1.1.13). Catalysed by 5-methyltetrahydrofolate--homocysteine methyltransferase: metH (KET34_21080); methionine synthase / methylenetetrahydrofolate reductase (NADH): KET34_23515.
* Tetrahydrofolate <=> 5,10-Methylenetetrahydrofolate. [Protein]-S8-aminomethyldihydrolipoyllysine + Tetrahydrofolate <=> Dihydrolipoylprotein + 5,10-Methylenetetrahydrofolate + Ammonia (R04125, EC 2.1.2.10). Catalysed by glycine cleavage system T protein (aminomethyltransferase): gcvT (KET34_27165).
* 5,10-Methylenetetrahydrofolate <=> Dihydrofolate. dUMP + 5,10-Methylenetetrahydrofolate <=> Dihydrofolate + dTMP (R02101, EC 2.1.1.45). Catalysed by thymidylate synthase: thyA (KET34_20900).
* Dihydrofolate <=> Tetrahydrofolate. Tetrahydrofolate + NAD+ <=> Dihydrofolate + NADH + H+ (R00936, EC 1.5.1.3). Catalysed by dihydrofolate reductase: KET34_20895.
* Dihydrofolate <=> Tetrahydrofolate. Tetrahydrofolate + NADP+ <=> Dihydrofolate + NADPH + H+ (R00939, EC 1.5.1.3). Catalysed by dihydrofolate reductase: KET34_20895.
* 5,10-Methylenetetrahydrofolate => 5-Methyltetrahydrofolate. 5-Methyltetrahydrofolate + NAD+ <=> 5,10-Methylenetetrahydrofolate + NADH + H+ (R07168, EC 1.5.1.54). Catalysed by methionine synthase / methylenetetrahydrofolate reductase (NADH): KET34_23515.
* 5,10-Methenyltetrahydrofolate => Folinic acid. Folinic acid <=> 5,10-Methenyltetrahydrofolate + H2O (R02300, EC 2.1.2.10). Catalysed by glycine cleavage system T protein (aminomethyltransferase): gcvT.
* Folinic acid => 5,10-Methenyltetrahydrofolate. ATP + Folinic acid + H+ <=> ADP + Orthophosphate + 5,10-Methenyltetrahydrofolate (R02301, EC 6.3.3.2). Catalysed by 5-formyltetrahydrofolate cyclo-ligase: KET34_07190.
* 5,10-Methenyltetrahydrofolate => Tetrahydrofolate. 5'-Phosphoribosylglycinamide + 5,10-Methenyltetrahydrofolate + H2O <=> 5'-Phosphoribosyl-N-formylglycinamide + Tetrahydrofolate (R04326, EC 2.1.2.2). Catalysed by phosphoribosylglycinamide formyltransferase 1: purN (KET34_03930).
* 10-Formyltetrahydrofolate => Tetrahydrofolate. 10-Formyltetrahydrofolate + H2O <=> Formate + Tetrahydrofolate (R00944, EC 3.5.1.10). Catalysed by formyltetrahydrofolate deformylase: purU (KET34_07675).
* 10-Formyltetrahydrofolate => Tetrahydrofolate. L-Methionyl-tRNA + 10-Formyltetrahydrofolate <=> Tetrahydrofolate + N-Formylmethionyl-tRNA (R03940, EC 2.1.2.9). Catalysed by methionyl-tRNA formyltransferase: fmt (KET34_23475).
* 10-Formyltetrahydrofolate <=> Tetrahydrofolate. 10-Formyltetrahydrofolate + 5'-Phosphoribosylglycinamide <=> Tetrahydrofolate + 5'-Phosphoribosyl-N-formylglycinamide (R04325, EC 2.1.2.2). Catalysed by phosphoribosylglycinamide formyltransferase 1: purN.
* 10-Formyltetrahydrofolate <=> Tetrahydrofolate. 10-Formyltetrahydrofolate + 1-(5'-Phosphoribosyl)-5-amino-4-imidazolecarboxamide <=> Tetrahydrofolate + 1-(5'-Phosphoribosyl)-5-formamido-4-imidazolecarboxamide (R04560, EC 2.1.2.3). Catalysed by phosphoribosylaminoimidazolecarboxamide formyltransferase / IMP cyclohydrolase: purH (KET34_03935).
* Folate => Tetrahydrofolate. Tetrahydrofolate + 2 NAD+ <=> Folate + 2 NADH + 2 H+ (R00937, EC 1.5.1.3). Catalysed by dihydrofolate reductase: KET34_20895.
* Folate => Tetrahydrofolate. Tetrahydrofolate + 2 NADP+ <=> Folate + 2 NADPH + 2 H+ (R00940, EC 1.5.1.3). Catalysed by dihydrofolate reductase: KET34_20895.
* Folate <=> Dihydrofolate. Dihydrofolate + NAD+ <=> Folate + NADH + H+ (R02235, EC 1.5.1.3). Catalysed by dihydrofolate reductase: KET34_20895.
* Folate <=> Dihydrofolate. Dihydrofolate + NADP+ <=> Folate + NADPH + H+ (R02236, EC 1.5.1.3). Catalysed by dihydrofolate reductase: KET34_20895.

Modules complete in this genome:
* Tetrahydrofolate biosynthesis, GTP => THF (M00126)
* Glycine cleavage system (M00621)
